Organism: Smittium mucronatum. Proteins placed by automatic annotation (unreviewed entries).

Member: triose-phosphate isomerase (EC 5.3.1.1). Genes: AYI68_g5390 (A0A1R0GUE6)
  D-glyceraldehyde 3-phosphate = dihydroxyacetone phosphate [RHEA:18585]
Member: phosphoenolpyruvate carboxykinase (ATP) (EC 4.1.1.49). Genes: AYI68_g5018 (A0A1R0GVE5)
  oxaloacetate + ATP = phosphoenolpyruvate + ADP + CO2 [RHEA:18617]
Member: pyruvate carboxylase (EC 6.4.1.1). Genes: AYI68_g6030 (A0A1R0GSN9)
  hydrogencarbonate + pyruvate + ATP = oxaloacetate + ADP + phosphate + H(+) [RHEA:20844]

Pathway: gluconeogenesis (carbohydrate biosynthesis) in Smittium mucronatum.
